IgSF CAM signaling - Hyphomicrobium denitrificans ATCC 51888
KEGG pathway hdn04517
Organism: Hyphomicrobium denitrificans ATCC 51888 (Prokaryotes > Bacteria > Alphaproteobacteria > Hyphomicrobium)
Derived from the reference map by orthology, which does not show that the pathway is active here.

## Genes
* Hden_3420: Clp domain protein [K23612]
